Glycolysis in Roseibium alexandrii DFL-11

Class: Carbohydrate degradation. Proteins placed by automatic annotation (unreviewed entries).

Sub-pathway: D-glyceraldehyde 3-phosphate and glycerone phosphate from D-glucose
Step 2 of 4: glucose-6-phosphate isomerase (EC 5.3.1.9). Genes: pgi (SADFL11_4482, A0A5E8H3G0)
  alpha-D-glucose 6-phosphate = beta-D-fructose 6-phosphate [RHEA:11816]
Step 3 of 4: diphosphate--fructose-6-phosphate 1-phosphotransferase (EC 2.7.1.90). Genes: pfp (SADFL11_1776, A0A5E8GZM4)
  beta-D-fructose 6-phosphate + diphosphate = beta-D-fructose 1,6-bisphosphate + phosphate + H(+) [RHEA:13613]
Step 4 of 4: fructose-bisphosphate aldolase (EC 4.1.2.13). Genes: SADFL11_4207 (A0A5E8H699)
  beta-D-fructose 1,6-bisphosphate = D-glyceraldehyde 3-phosphate + dihydroxyacetone phosphate [RHEA:14729]

Sub-pathway: D-glyceraldehyde 3-phosphate from glycerone phosphate
Step 1 of 1: triose-phosphate isomerase (EC 5.3.1.1). Genes: tpiA (SADFL11_1311, A0A5E8GWQ4)
  D-glyceraldehyde 3-phosphate = dihydroxyacetone phosphate [RHEA:18585]

Sub-pathway: pyruvate from D-glyceraldehyde 3-phosphate
Step 2 of 5: phosphoglycerate kinase (EC 2.7.2.3). Genes: pgk (SADFL11_1203, A0A5E8GVE5)
  (2R)-3-phosphoglycerate + ATP = (2R)-3-phospho-glyceroyl phosphate + ADP [RHEA:14801]
Step 3 of 5: phosphoglycerate mutase (2,3-diphosphoglycerate-dependent) (EC 5.4.2.11); phosphoglycerate mutase (2,3-diphosphoglycerate-independent) (EC 5.4.2.12). Genes: gpmA (SADFL11_2218, A0A5E8GZ47)
  (2R)-2-phosphoglycerate = (2R)-3-phosphoglycerate [RHEA:15901]
Step 4 of 5: phosphopyruvate hydratase (EC 4.2.1.11). Genes: eno (SADFL11_579, A0A5E8GU27)
  (2R)-2-phosphoglycerate = phosphoenolpyruvate + H2O [RHEA:10164]
Step 5 of 5: pyruvate kinase (EC 2.7.1.40). Genes: SADFL11_2978 (A0A5E8GZZ1)
  pyruvate + ATP = phosphoenolpyruvate + ADP + H(+) [RHEA:18157]
